Clusters of the STRING functional association network
Organism: Desulfonauticus submarinus
Each line gives the genes, then the name.

murA (UDP-N-acetylglucosamine 1-carboxyvinyltransferase); ddl (D-alanine--D-alanine ligase); ftsZ (Cell division protein FtsZ); ftsA (Cell division protein FtsA); SDN61184.1 (Cell division protein FtsQ); murB (UDP-N-acetylmuramate dehydrogenase); murC (UDP-N-acetylmuramate--L-alanine ligase); murG (UDP-N-acetylglucosamine-N- acetylmuramylpentapeptide N-acetylglucosami); SDN61304.1 (Cell division protein FtsW); murD (UDP-N-acetylmuramoylalanine--D-glutamate ligase); mraY (Phospho-N-acetylmuramoyl-pentapeptide- transferase); murF (UDP-N-acetylmuramoyl-tripeptide--D-alanyl-D- alanine ligase); murE (UDP-N-acetylmuramoylalanyl-D-glutamate--2, 6-diaminopimelate ligase); SDN61474.1 (Cell division protein FtsI (penicillin-binding protein 3)); rsmH (16S rRNA (cytosine1402-N4)-methyltransferase); mraZ (MraZ protein) -> Cell shape, and Cell division site
ddl (D-alanine--D-alanine ligase); SDN61184.1 (Cell division protein FtsQ); murB (UDP-N-acetylmuramate dehydrogenase); murC (UDP-N-acetylmuramate--L-alanine ligase); murG (UDP-N-acetylglucosamine-N- acetylmuramylpentapeptide N-acetylglucosami); SDN61304.1 (Cell division protein FtsW); murD (UDP-N-acetylmuramoylalanine--D-glutamate ligase); mraY (Phospho-N-acetylmuramoyl-pentapeptide- transferase); murF (UDP-N-acetylmuramoyl-tripeptide--D-alanyl-D- alanine ligase); murE (UDP-N-acetylmuramoylalanyl-D-glutamate--2, 6-diaminopimelate ligase); SDN61474.1 (Cell division protein FtsI (penicillin-binding protein 3)) -> Cell shape
murG (UDP-N-acetylglucosamine-N- acetylmuramylpentapeptide N-acetylglucosami); murD (UDP-N-acetylmuramoylalanine--D-glutamate ligase); mraY (Phospho-N-acetylmuramoyl-pentapeptide- transferase); murF (UDP-N-acetylmuramoyl-tripeptide--D-alanyl-D- alanine ligase); murE (UDP-N-acetylmuramoylalanyl-D-glutamate--2, 6-diaminopimelate ligase) -> Mur ligase, central, and Vancomycin resistance
SDN42717.1 (Polymer-forming protein); mrdB (Rod shape determining protein RodA); SDN42777.1 (Penicillin-binding protein 2); SDN42819.1 (Hypothetical protein); SDN42855.1 (Rod shape-determining protein MreC); SDN42887.1 (Rod shape-determining protein MreB) -> Mixed, incl. Cell cycle protein, and Carboxypeptidase activity
SDN47126.1 (Membrane-bound lytic murein transglycosylase D); SDN79162.1 (N-acetylmuramoyl-L-alanine amidase); SDN82948.1 (N-acetylmuramoyl-L-alanine amidase); SDN84696.1 (Membrane-bound lytic murein transglycosylase F); rlpA (Rare lipoprotein A) -> Peptidoglycan muralytic activity
SDN42197.1 (Hypothetical protein); tyrS (tyrosyl-tRNA synthetase); SDN42335.1 (Hypothetical protein); SDN42401.1 (Cell division protein ZapA); SDN42437.1 (Hypothetical protein) -> Mixed, incl. tRNA synthetases class I (W and Y), and Cytokinetic process
SDN73821.1 (Ferrous iron transport protein A); SDN73963.1 (Hypothetical protein); SDN73999.1 (Penicillin-binding protein 1A); SDN74034.1 (Nucleoside recognition); SDN74068.1 (Hypothetical protein); SDN74103.1 (TatD DNase family protein) -> Mixed, incl. Iron ion homeostasis, and Carboxypeptidase activity
SDN22045.1 (O-acetyl-ADP-ribose deacetylase (regulator of RNase III), contains Mac); SDN46550.1 (Alanine racemase); tsaD (N6-L-threonylcarbamoyladenine synthase); SDN62125.1 (L-alanine dehydrogenase); SDN56394.1 (Putative ABC transport system permease protein); SDN56426.1 (Putative ABC transport system ATP-binding protein); SDN56456.1 (Hypothetical protein); SDN56481.1 (Uncharacterized conserved protein YtfP, gamma-glutamylcyclotransferase); SDN56551.1 (Membrane associated serine protease, rhomboid family); SDN56583.1 (Serine protease, ClpP class); pdxJ (Pyridoxine 5-phosphate synthase); acpS (Holo-[acyl-carrier protein] synthase); nnrD (NAD(P)H-hydrate epimerase); SDN56702.1 (tRNA threonylcarbamoyladenosine biosynthesis protein TsaE); SDN56798.1 (Recombination protein MgsA); SDN65270.1 (tRNA threonylcarbamoyl adenosine modification protein YeaZ); SDN78754.1 (Hypothetical protein); SDN78787.1 (L-threonylcarbamoyladenylate synthase) -> Mixed, incl. tRNA threonylcarbamoyladenosine modification, and Alanine metabolic process
SDN22045.1 (O-acetyl-ADP-ribose deacetylase (regulator of RNase III), contains Mac); SDN56394.1 (Putative ABC transport system permease protein); SDN56426.1 (Putative ABC transport system ATP-binding protein); SDN56456.1 (Hypothetical protein); SDN56481.1 (Uncharacterized conserved protein YtfP, gamma-glutamylcyclotransferase); SDN56551.1 (Membrane associated serine protease, rhomboid family); SDN56583.1 (Serine protease, ClpP class); pdxJ (Pyridoxine 5-phosphate synthase); acpS (Holo-[acyl-carrier protein] synthase); nnrD (NAD(P)H-hydrate epimerase); SDN56798.1 (Recombination protein MgsA) -> Mixed, incl. Pyridine-containing compound metabolic process, and Clp protease
SDN56551.1 (Membrane associated serine protease, rhomboid family); SDN56583.1 (Serine protease, ClpP class); pdxJ (Pyridoxine 5-phosphate synthase); acpS (Holo-[acyl-carrier protein] synthase); nnrD (NAD(P)H-hydrate epimerase) -> Mixed, incl. Clp protease, and Rhomboid family
SDN46550.1 (Alanine racemase); tsaD (N6-L-threonylcarbamoyladenine synthase); SDN62125.1 (L-alanine dehydrogenase); SDN56702.1 (tRNA threonylcarbamoyladenosine biosynthesis protein TsaE); SDN65270.1 (tRNA threonylcarbamoyl adenosine modification protein YeaZ) -> tRNA threonylcarbamoyladenosine modification, and Alanine metabolic process
mnmA (tRNA-specific 2-thiouridylase); SDN58882.1 (MiaB-like tRNA modifying enzyme); SDN58914.1 (Protein of unknown function); SDN58945.1 (TIGR00255 family protein); SDN58976.1 (Hypothetical protein); gmk (Guanylate kinase); SDN59074.1 (Tetratricopeptide repeat-containing protein); SDN59112.1 (single-stranded-DNA-specific exonuclease); SDN59138.1 (Carboxylesterase); SDN59174.1 (Hypothetical protein) -> Mixed, incl. Transferase activity, transferring sulphur-containing groups, and 5-3 exonuclease activity
SDN58914.1 (Protein of unknown function); SDN58945.1 (TIGR00255 family protein); SDN58976.1 (Hypothetical protein); gmk (Guanylate kinase); SDN59074.1 (Tetratricopeptide repeat-containing protein) -> Mixed, incl. Guanylate kinase/L-type calcium channel beta subunit, and Exoribonuclease activity
rpsF (Small subunit ribosomal protein S6); rpsR (Small subunit ribosomal protein S18); rplI (LSU ribosomal protein L9P); rpsP (Small subunit ribosomal protein S16); rplS (Large subunit ribosomal protein L19); rplU (Large subunit ribosomal protein L21); rpmA (Large subunit ribosomal protein L27) -> Structural constituent of ribosome
SDN27421.1 (2-amino-4-hydroxy-6- hydroxymethyldihydropteridinediphosphokinase); SDN22418.1 (Lipopolysaccharide-assembly, LptC-related); hpf (Putative sigma-54 modulation protein); SDN22569.1 (PTS IIA-like nitrogen-regulatory protein PtsN); SDN22599.1 (UPF0042 nucleotide-binding protein); SDN22628.1 (PTS system, mannose-specific IIA component); SDN22658.1 (PTS system, mannose-specific IIB component); SDN22688.1 (Hypothetical protein); SDN74669.1 (PTS system, mannose-specific IID component); SDN74700.1 (Phosphocarrier protein); SDN74725.1 (Phosphotransferase system, enzyme I, PtsI); SDN82527.1 (PilZ domain-containing protein); SDN82558.1 (NAD(P)H dehydrogenase (quinone)); SDN82169.1 (Hypothetical protein); SDN82259.1 (YbbR-like protein); dacA (TIGR00159 family protein); SDN82327.1 (Dihydropteroate synthase); SDN95752.1 (Dihydrofolate synthase / folylpolyglutamate synthase) -> Mixed, incl. Import into cell, and Folic acid metabolic process
SDN22628.1 (PTS system, mannose-specific IIA component); SDN22658.1 (PTS system, mannose-specific IIB component); SDN22688.1 (Hypothetical protein); SDN74669.1 (PTS system, mannose-specific IID component); SDN74700.1 (Phosphocarrier protein); SDN74725.1 (Phosphotransferase system, enzyme I, PtsI) -> Import into cell
SDN27421.1 (2-amino-4-hydroxy-6- hydroxymethyldihydropteridinediphosphokinase); SDN82169.1 (Hypothetical protein); SDN82259.1 (YbbR-like protein); dacA (TIGR00159 family protein); SDN82327.1 (Dihydropteroate synthase); SDN95752.1 (Dihydrofolate synthase / folylpolyglutamate synthase) -> Folic acid metabolic process, and Cyclic nucleotide metabolic process
SDN47509.1 (Hypothetical protein); SDN47578.1 (Radical SAM-linked protein/radical SAM family uncharacterized protein); SDN47608.1 (Hypothetical protein); SDN47643.1 (Membrane protein required for colicin V production); SDN47676.1 (ATP diphosphatase); SDN79889.1 (Conserved hypothetical protein); SDN79921.1 (5-formyltetrahydrofolate cyclo-ligase); SDN79951.1 (Hypothetical protein); SDN84778.1 (Exoribonuclease-2); coaX (Pantothenate kinase); SDN84725.1 (Hypothetical protein) -> Mostly uncharacterized, incl. Ribonuclease II/R, and UTP metabolic process
SDN47509.1 (Hypothetical protein); SDN47578.1 (Radical SAM-linked protein/radical SAM family uncharacterized protein); SDN47608.1 (Hypothetical protein); SDN47643.1 (Membrane protein required for colicin V production); SDN47676.1 (ATP diphosphatase) -> Mixed, incl. UTP metabolic process, and Secondary metabolic process
ispE (4-diphosphocytidyl-2-C-methyl-D-erythritol kinase); ubiX (4-hydroxy-3-polyprenylbenzoate decarboxylase); mltG (UPF0755 protein); dxs (1-deoxy-D-xylulose-5-phosphate synthase); mqnA (Chorismate dehydratase); ispG (4-hydroxy-3-methylbut-2-en-1-yl diphosphate synthase); ispDF (2-C-methyl-D-erythritol 2,4-cyclodiphosphate synthase); SDN49013.1 (Uncharacterized SAM-binding protein YcdF, DUF218 family); SDN49143.1 (23S rRNA (cytidine1920-2'-O)/16S rRNA (cytidine1409-2'-O)-methyltransf); SDN51563.1 (4-hydroxy-3-polyprenylbenzoate decarboxylase); ispH (4-hydroxy-3-methylbut-2-enyl diphosphate reductase); SDN41502.1 (Radical SAM superfamily protein); SDN42267.1 (4-hydroxybenzoate polyprenyltransferase); SDN56008.1 (Murein DD-endopeptidase MepM and murein hydrolase activator NlpD, cont); xseA (Exodeoxyribonuclease VII large subunit); SDN56107.1 (TIGR00266 family protein); xseB (Exodeoxyribonuclease VII small subunit); SDN56168.1 (Geranylgeranyl diphosphate synthase, type II); SDN55976.1 (Hypothetical protein); dxr (1-deoxy-D-xylulose 5-phosphate reductoisomerase); mqnC (De-hypoxanthine futalosine cyclase); SDN76246.1 (Octaprenyl-diphosphate synthase); SDN76280.1 (1,4-dihydroxy-6-naphthoate synthase); mqnB (Futalosine hydrolase); SDN76372.1 (Hypothetical protein); SDN88328.1 (Ribonuclease J); SDN90656.1 (Hypothetical protein); mqnE (Aminodeoxyfutalosine synthase); SDN90724.1 (Protease-4); SDO08591.1 (CBS domain-containing membrane protein); SDO08619.1 (Hypothetical protein); SDO08475.1 (Chromosome partitioning ATPase, Mrp family, contains Fe-S cluster); SDO08504.1 (Membrane protein YqaA, SNARE-associated domain); pcm (protein-L-isoaspartate(D-aspartate) O-methyltransferase); SDO08560.1 (Geranylgeranyl reductase family) -> Mixed, incl. Isoprenoid metabolic process, and Quinone metabolic process
ispE (4-diphosphocytidyl-2-C-methyl-D-erythritol kinase); mltG (UPF0755 protein); dxs (1-deoxy-D-xylulose-5-phosphate synthase); ispG (4-hydroxy-3-methylbut-2-en-1-yl diphosphate synthase); ispDF (2-C-methyl-D-erythritol 2,4-cyclodiphosphate synthase); SDN49013.1 (Uncharacterized SAM-binding protein YcdF, DUF218 family); SDN49143.1 (23S rRNA (cytidine1920-2'-O)/16S rRNA (cytidine1409-2'-O)-methyltransf); ispH (4-hydroxy-3-methylbut-2-enyl diphosphate reductase); SDN56008.1 (Murein DD-endopeptidase MepM and murein hydrolase activator NlpD, cont); xseA (Exodeoxyribonuclease VII large subunit); SDN56107.1 (TIGR00266 family protein); xseB (Exodeoxyribonuclease VII small subunit); SDN56168.1 (Geranylgeranyl diphosphate synthase, type II); SDN55976.1 (Hypothetical protein); dxr (1-deoxy-D-xylulose 5-phosphate reductoisomerase); SDN76246.1 (Octaprenyl-diphosphate synthase); SDN88328.1 (Ribonuclease J); SDO08591.1 (CBS domain-containing membrane protein); SDO08619.1 (Hypothetical protein); SDO08475.1 (Chromosome partitioning ATPase, Mrp family, contains Fe-S cluster); SDO08504.1 (Membrane protein YqaA, SNARE-associated domain); pcm (protein-L-isoaspartate(D-aspartate) O-methyltransferase); SDO08560.1 (Geranylgeranyl reductase family) -> Mixed, incl. Isoprenoid metabolic process, and Exonuclease activity, active with either ribo- or deoxyribonucleic acids and producing 5-phosphomonoesters
ispE (4-diphosphocytidyl-2-C-methyl-D-erythritol kinase); dxs (1-deoxy-D-xylulose-5-phosphate synthase); ispG (4-hydroxy-3-methylbut-2-en-1-yl diphosphate synthase); ispDF (2-C-methyl-D-erythritol 2,4-cyclodiphosphate synthase); ispH (4-hydroxy-3-methylbut-2-enyl diphosphate reductase); SDN56008.1 (Murein DD-endopeptidase MepM and murein hydrolase activator NlpD, cont); xseA (Exodeoxyribonuclease VII large subunit); SDN56107.1 (TIGR00266 family protein); xseB (Exodeoxyribonuclease VII small subunit); SDN56168.1 (Geranylgeranyl diphosphate synthase, type II); SDN55976.1 (Hypothetical protein); dxr (1-deoxy-D-xylulose 5-phosphate reductoisomerase); SDN76246.1 (Octaprenyl-diphosphate synthase); SDN88328.1 (Ribonuclease J) -> Isoprenoid metabolic process, and DNA catabolic process
ispE (4-diphosphocytidyl-2-C-methyl-D-erythritol kinase); ispG (4-hydroxy-3-methylbut-2-en-1-yl diphosphate synthase); ispDF (2-C-methyl-D-erythritol 2,4-cyclodiphosphate synthase); ispH (4-hydroxy-3-methylbut-2-enyl diphosphate reductase); dxr (1-deoxy-D-xylulose 5-phosphate reductoisomerase) -> Isopentenyl diphosphate metabolic process
SDN56008.1 (Murein DD-endopeptidase MepM and murein hydrolase activator NlpD, cont); xseA (Exodeoxyribonuclease VII large subunit); SDN56107.1 (TIGR00266 family protein); xseB (Exodeoxyribonuclease VII small subunit); SDN55976.1 (Hypothetical protein) -> DNA catabolic process, and Septum digestion after cytokinesis
mltG (UPF0755 protein); SDO08475.1 (Chromosome partitioning ATPase, Mrp family, contains Fe-S cluster); SDO08504.1 (Membrane protein YqaA, SNARE-associated domain); pcm (protein-L-isoaspartate(D-aspartate) O-methyltransferase); SDO08560.1 (Geranylgeranyl reductase family) -> Mixed, incl. Protein repair, and Lytic endotransglycosylase activity
ubiX (4-hydroxy-3-polyprenylbenzoate decarboxylase); mqnA (Chorismate dehydratase); SDN51563.1 (4-hydroxy-3-polyprenylbenzoate decarboxylase); SDN41502.1 (Radical SAM superfamily protein); SDN42267.1 (4-hydroxybenzoate polyprenyltransferase); mqnC (De-hypoxanthine futalosine cyclase); SDN76280.1 (1,4-dihydroxy-6-naphthoate synthase); mqnB (Futalosine hydrolase); SDN76372.1 (Hypothetical protein); mqnE (Aminodeoxyfutalosine synthase) -> Quinone metabolic process, and Flavoprotein
mqnA (Chorismate dehydratase); mqnC (De-hypoxanthine futalosine cyclase); SDN76280.1 (1,4-dihydroxy-6-naphthoate synthase); mqnB (Futalosine hydrolase); mqnE (Aminodeoxyfutalosine synthase) -> Menaquinone biosynthesis
SDN44244.1 (Glycosyltransferase, GT2 family); SDN44284.1 (Glycosyltransferase, GT2 family); SDN44317.1 (Methyltransferase domain-containing protein); SDN44355.1 (UDP-galactose 4-epimerase); SDN44385.1 (Methyltransferase, FkbM family); SDN44457.1 (Pseudaminic acid synthase); SDN44526.1 (UDP-2,4-diacetamido-2,4, 6-trideoxy-beta-L-altropyranose hydrolase); SDN44561.1 (N,N'-diacetyllegionaminate synthase); SDN44593.1 (N-acylneuraminate cytidylyltransferase); SDN44624.1 (Pseudaminic acid biosynthesis-associated methylase); SDN44658.1 (Perosamine synthetase); SDN44693.1 (UDP-N-acetylglucosamine 4,6-dehydratase); fcl (GDP-L-fucose synthase); gmd (GDPmannose 4,6-dehydratase); SDN50838.1 (Glycosyltransferase involved in cell wall bisynthesis); SDN50864.1 (Heptosyltransferase-3); SDN50902.1 (Abequosyltransferase); SDN50941.1 (Na+-driven multidrug efflux pump); SDN50966.1 (CDP-paratose 2-epimerase); SDN51002.1 (Nucleoside-diphosphate-sugar epimerase); SDN51037.1 (CDP-6-deoxy-D-xylo-4-hexulose-3-dehydrase); SDN51075.1 (Hypothetical protein); SDN51116.1 (CDP-glucose 4,6-dehydratase); SDN51149.1 (Glucose-1-phosphate cytidylyltransferase); glmU (Glucosamine-1-phosphate N-acetyltransferase); SDN59852.1 (Phosphomannomutase / phosphoglucomutase); SDN60452.1 (UDP-glucose:(heptosyl)LPS alpha-1,3-glucosyltransferase); SDN60782.1 (UDPglucose 6-dehydrogenase); SDN58592.1 (dTDP-glucose 4,6-dehydratase); SDN58621.1 (dTDP-4-dehydrorhamnose reductase); SDN64625.1 (ATP-binding cassette, subfamily B, MsbA); SDN64651.1 (Polysaccharide deacetylase); SDN64685.1 (Glycosyltransferase involved in cell wall bisynthesis); SDN64713.1 (Glycosyltransferase involved in cell wall bisynthesis); SDN64742.1 (O-antigen ligase); SDN64834.1 (Glycosyltransferase involved in cell wall bisynthesis); SDN64863.1 (Glycosyltransferase involved in cell wall bisynthesis); SDN71169.1 (dTDP-4-dehydrorhamnose 3,5-epimerase); SDN71235.1 (Mannose-1-phosphate guanylyltransferase / mannose-6-phosphate isomeras); SDN73615.1 (Mannose-6-phosphate isomerase, cupin superfamily); SDN76332.1 (UDP-N-acetyl-D-galactosamine dehydrogenase); glmS (Glucosamine--fructose-6-phosphate aminotransferase (isomerizing)); SDN82201.1 (UTP--glucose-1-phosphate uridylyltransferase); glmM (Phosphoglucosamine mutase); SDN85430.1 (Glucose-1-phosphate thymidylyltransferase); SDN84672.1 (UDP-glucuronate 4-epimerase); SDN94193.1 (Mannose-6-phosphate isomerase, cupin superfamily); SDN94230.1 (Glycosyltransferase involved in cell wall bisynthesis); SDN94262.1 (Glycosyl transferase family 2); SDN95574.1 (Protein tyrosine phosphatase); SDN95877.1 (UDP-glucuronate decarboxylase); SDN95976.1 (Glycosyltransferase involved in cell wall bisynthesis) -> O-Antigen nucleotide sugar biosynthesis, and Glycosyl transferases group 1
SDN44244.1 (Glycosyltransferase, GT2 family); SDN44284.1 (Glycosyltransferase, GT2 family); SDN44317.1 (Methyltransferase domain-containing protein); SDN44355.1 (UDP-galactose 4-epimerase); SDN44385.1 (Methyltransferase, FkbM family); SDN44457.1 (Pseudaminic acid synthase); SDN44526.1 (UDP-2,4-diacetamido-2,4, 6-trideoxy-beta-L-altropyranose hydrolase); SDN44561.1 (N,N'-diacetyllegionaminate synthase); SDN44593.1 (N-acylneuraminate cytidylyltransferase); SDN44624.1 (Pseudaminic acid biosynthesis-associated methylase); SDN44658.1 (Perosamine synthetase); SDN44693.1 (UDP-N-acetylglucosamine 4,6-dehydratase); fcl (GDP-L-fucose synthase); gmd (GDPmannose 4,6-dehydratase); SDN50838.1 (Glycosyltransferase involved in cell wall bisynthesis); SDN50864.1 (Heptosyltransferase-3); SDN50902.1 (Abequosyltransferase); SDN50941.1 (Na+-driven multidrug efflux pump); SDN50966.1 (CDP-paratose 2-epimerase); SDN51002.1 (Nucleoside-diphosphate-sugar epimerase); SDN51037.1 (CDP-6-deoxy-D-xylo-4-hexulose-3-dehydrase); SDN51075.1 (Hypothetical protein); SDN51116.1 (CDP-glucose 4,6-dehydratase); SDN51149.1 (Glucose-1-phosphate cytidylyltransferase); glmU (Glucosamine-1-phosphate N-acetyltransferase); SDN59852.1 (Phosphomannomutase / phosphoglucomutase); SDN60782.1 (UDPglucose 6-dehydrogenase); SDN58592.1 (dTDP-glucose 4,6-dehydratase); SDN58621.1 (dTDP-4-dehydrorhamnose reductase); SDN71169.1 (dTDP-4-dehydrorhamnose 3,5-epimerase); SDN71235.1 (Mannose-1-phosphate guanylyltransferase / mannose-6-phosphate isomeras); SDN73615.1 (Mannose-6-phosphate isomerase, cupin superfamily); SDN76332.1 (UDP-N-acetyl-D-galactosamine dehydrogenase); glmS (Glucosamine--fructose-6-phosphate aminotransferase (isomerizing)); SDN82201.1 (UTP--glucose-1-phosphate uridylyltransferase); glmM (Phosphoglucosamine mutase); SDN85430.1 (Glucose-1-phosphate thymidylyltransferase); SDN84672.1 (UDP-glucuronate 4-epimerase); SDN95877.1 (UDP-glucuronate decarboxylase) -> O-Antigen nucleotide sugar biosynthesis, and Glycosyl transferase family 2
SDN50838.1 (Glycosyltransferase involved in cell wall bisynthesis); SDN50864.1 (Heptosyltransferase-3); SDN50902.1 (Abequosyltransferase); SDN50941.1 (Na+-driven multidrug efflux pump); SDN50966.1 (CDP-paratose 2-epimerase); SDN51002.1 (Nucleoside-diphosphate-sugar epimerase); SDN51037.1 (CDP-6-deoxy-D-xylo-4-hexulose-3-dehydrase); SDN51075.1 (Hypothetical protein); SDN51116.1 (CDP-glucose 4,6-dehydratase); SDN51149.1 (Glucose-1-phosphate cytidylyltransferase); glmU (Glucosamine-1-phosphate N-acetyltransferase); SDN59852.1 (Phosphomannomutase / phosphoglucomutase); SDN60782.1 (UDPglucose 6-dehydrogenase); SDN58592.1 (dTDP-glucose 4,6-dehydratase); SDN58621.1 (dTDP-4-dehydrorhamnose reductase); SDN71169.1 (dTDP-4-dehydrorhamnose 3,5-epimerase); SDN71235.1 (Mannose-1-phosphate guanylyltransferase / mannose-6-phosphate isomeras); SDN73615.1 (Mannose-6-phosphate isomerase, cupin superfamily); SDN76332.1 (UDP-N-acetyl-D-galactosamine dehydrogenase); glmS (Glucosamine--fructose-6-phosphate aminotransferase (isomerizing)); SDN82201.1 (UTP--glucose-1-phosphate uridylyltransferase); glmM (Phosphoglucosamine mutase); SDN85430.1 (Glucose-1-phosphate thymidylyltransferase); SDN84672.1 (UDP-glucuronate 4-epimerase); SDN95877.1 (UDP-glucuronate decarboxylase) -> O-Antigen nucleotide sugar biosynthesis, and Alpha-D-phosphohexomutase superfamily
glmU (Glucosamine-1-phosphate N-acetyltransferase); SDN59852.1 (Phosphomannomutase / phosphoglucomutase); SDN60782.1 (UDPglucose 6-dehydrogenase); SDN58592.1 (dTDP-glucose 4,6-dehydratase); SDN58621.1 (dTDP-4-dehydrorhamnose reductase); SDN71169.1 (dTDP-4-dehydrorhamnose 3,5-epimerase); SDN71235.1 (Mannose-1-phosphate guanylyltransferase / mannose-6-phosphate isomeras); SDN73615.1 (Mannose-6-phosphate isomerase, cupin superfamily); SDN76332.1 (UDP-N-acetyl-D-galactosamine dehydrogenase); glmS (Glucosamine--fructose-6-phosphate aminotransferase (isomerizing)); SDN82201.1 (UTP--glucose-1-phosphate uridylyltransferase); glmM (Phosphoglucosamine mutase); SDN85430.1 (Glucose-1-phosphate thymidylyltransferase); SDN84672.1 (UDP-glucuronate 4-epimerase); SDN95877.1 (UDP-glucuronate decarboxylase) -> Nucleotide-sugar metabolic process, and Alpha-D-phosphohexomutase superfamily
SDN60782.1 (UDPglucose 6-dehydrogenase); SDN58592.1 (dTDP-glucose 4,6-dehydratase); SDN58621.1 (dTDP-4-dehydrorhamnose reductase); SDN71169.1 (dTDP-4-dehydrorhamnose 3,5-epimerase); SDN85430.1 (Glucose-1-phosphate thymidylyltransferase); SDN95877.1 (UDP-glucuronate decarboxylase) -> Polyketide sugar unit biosynthesis, and UDP binding domain
nusG (Transcription antitermination protein nusG); rplK (Large subunit ribosomal protein L11); rplA (Large subunit ribosomal protein L1); rplJ (Large subunit ribosomal protein L10); rplL (Large subunit ribosomal protein L7/L12) -> Large ribosomal subunit rRNA binding, and KOW (Kyprides, Ouzounis, Woese) motif.
glmU (Glucosamine-1-phosphate N-acetyltransferase); SDN59852.1 (Phosphomannomutase / phosphoglucomutase); SDN71235.1 (Mannose-1-phosphate guanylyltransferase / mannose-6-phosphate isomeras); SDN73615.1 (Mannose-6-phosphate isomerase, cupin superfamily); glmS (Glucosamine--fructose-6-phosphate aminotransferase (isomerizing)); SDN82201.1 (UTP--glucose-1-phosphate uridylyltransferase); glmM (Phosphoglucosamine mutase) -> Nucleotidyl transferase domain, and Alpha-D-phosphohexomutase superfamily
SDN50838.1 (Glycosyltransferase involved in cell wall bisynthesis); SDN50864.1 (Heptosyltransferase-3); SDN50902.1 (Abequosyltransferase); SDN50941.1 (Na+-driven multidrug efflux pump); SDN50966.1 (CDP-paratose 2-epimerase); SDN51002.1 (Nucleoside-diphosphate-sugar epimerase); SDN51037.1 (CDP-6-deoxy-D-xylo-4-hexulose-3-dehydrase); SDN51075.1 (Hypothetical protein); SDN51116.1 (CDP-glucose 4,6-dehydratase); SDN51149.1 (Glucose-1-phosphate cytidylyltransferase) -> O-Antigen nucleotide sugar biosynthesis, and Antiporter activity
SDN50966.1 (CDP-paratose 2-epimerase); SDN51002.1 (Nucleoside-diphosphate-sugar epimerase); SDN51037.1 (CDP-6-deoxy-D-xylo-4-hexulose-3-dehydrase); SDN51116.1 (CDP-glucose 4,6-dehydratase); SDN51149.1 (Glucose-1-phosphate cytidylyltransferase) -> NAD(P)-binding domain, and Pentose metabolic process
SDN50838.1 (Glycosyltransferase involved in cell wall bisynthesis); SDN50864.1 (Heptosyltransferase-3); SDN50902.1 (Abequosyltransferase); SDN50941.1 (Na+-driven multidrug efflux pump); SDN51075.1 (Hypothetical protein) -> Mixed, incl. Antiporter activity, and Glycosyltransferase Family 4
SDN44244.1 (Glycosyltransferase, GT2 family); SDN44284.1 (Glycosyltransferase, GT2 family); SDN44317.1 (Methyltransferase domain-containing protein); SDN44355.1 (UDP-galactose 4-epimerase); SDN44385.1 (Methyltransferase, FkbM family); SDN44457.1 (Pseudaminic acid synthase); SDN44526.1 (UDP-2,4-diacetamido-2,4, 6-trideoxy-beta-L-altropyranose hydrolase); SDN44561.1 (N,N'-diacetyllegionaminate synthase); SDN44593.1 (N-acylneuraminate cytidylyltransferase); SDN44624.1 (Pseudaminic acid biosynthesis-associated methylase); SDN44658.1 (Perosamine synthetase); SDN44693.1 (UDP-N-acetylglucosamine 4,6-dehydratase) -> Mixed, incl. NeuB family, and O-Antigen nucleotide sugar biosynthesis
